Clusters of the STRING functional association network
Organism: Xanthomonas vasicola

Mixed, incl. Subtilase family, and NHL repeat: KGR62505.1, KGR62386.1, KGR62387.1, KGR62003.1, KGR62004.1, KGR60968.1, KGR60969.1, KGR60426.1, KGR60374.1, KGR60248.1, KGR60120.1, KGR59856.1, KGR59459.1, KGR59097.1, KGR58806.1, KGR58807.1, KGR58767.1, KGR56930.1, KGR56947.1, KGR56931.1
Subtilase family, and Collagen binding: KGR62505.1, KGR62386.1, KGR62387.1, KGR60426.1, KGR60374.1, KGR60248.1, KGR60120.1, KGR59856.1, KGR59459.1, KGR58767.1, KGR56930.1, KGR56947.1, KGR56931.1
Bacterial pre-peptidase C-terminal domain, and Metallo-peptidase family M12: KGR62387.1, KGR60248.1, KGR59856.1, KGR56930.1, KGR56931.1
Passenger-associated-transport-repeat, and Collagen binding: KGR62505.1, KGR62386.1, KGR60426.1, KGR60374.1, KGR60120.1, KGR59459.1
Porin activity, and OmpW family: KGR62351.1, KGR62356.1, KGR62357.1, KGR61635.1, KGR61537.1, hppA, KGR60713.1, KGR60532.1, KGR59840.1, KGR59440.1, KGR58954.1, KGR58892.1, KGR58828.1, KGR57092.1, KGR56864.1, KGR56865.1
Outer membrane protein beta-barrel domain, and Porin activity: KGR62351.1, KGR61635.1, KGR60532.1, KGR59840.1, KGR58954.1, KGR58892.1, KGR58828.1, KGR57092.1, KGR56864.1, KGR56865.1
Outer membrane protein beta-barrel domain, and OmpW family: KGR58954.1, KGR58892.1, KGR57092.1, KGR56864.1, KGR56865.1
Mixed, incl. ParE toxin of type II toxin-antitoxin system, parDE, and Proline dehydrogenase activity: KGR59860.1, KGR59861.1, KGR59862.1, KGR59884.1, KGR58418.1, KGR58419.1, KGR58420.1
Mixed, incl. Cellulase (glycosyl hydrolase family 5), and Methyltransferase: KGR62009.1, KGR62010.1, KGR60756.1, KGR60757.1, KGR60758.1, KGR60759.1
Mixed, incl. TonB-dependent Receptor Plug Domain, and Tryptophan halogenase: KGR62556.1, KGR62498.1, KGR62499.1, KGR62485.1, KGR62221.1, KGR62222.1, KGR62223.1, KGR62224.1, KGR61906.1, KGR61916.1, KGR61929.1, KGR61518.1, KGR61584.1, KGR61585.1, KGR61586.1, KGR61371.1, KGR61372.1, KGR61373.1, KGR61374.1, KGR61311.1, KGR61227.1, KGR61082.1, KGR60957.1, KGR60898.1, KGR60763.1, KGR60575.1, KGR60387.1, KGR60282.1, KGR60084.1, KGR59387.1, KGR59376.1, KGR59377.1, KGR59378.1, KGR58972.1, KGR57946.1, KGR57083.1
Mixed, incl. Tryptophan halogenase, and SapC: KGR61906.1, KGR61916.1, KGR61929.1, KGR61371.1, KGR61372.1, KGR61373.1, KGR61374.1, KGR60898.1, KGR60387.1, KGR60084.1, KGR59387.1, KGR59376.1, KGR59377.1, KGR59378.1, KGR58972.1, KGR57946.1
Mixed, incl. Tryptophan halogenase, and SapC: KGR61916.1, KGR61371.1, KGR61372.1, KGR61373.1, KGR61374.1, KGR59387.1, KGR59376.1, KGR59377.1, KGR59378.1, KGR57946.1
Tryptophan halogenase, and SapC: KGR61916.1, KGR61371.1, KGR61372.1, KGR61373.1, KGR61374.1
RNA degradation, and HRDC domain: pnp, hrpB, KGR62314.1, KGR62120.1, rne, deaD, rnd, KGR59924.1, rhlB, rlmE, rnr, thrS
Cold shock protein domain, and RNA helicase activity: hrpB, KGR62314.1, KGR62120.1, rnd, KGR59924.1, rnr
Mixed, incl. Outer membrane protein beta-barrel family, and Transition metal ion transmembrane transporter activity: KGR62556.1, KGR62498.1, KGR62499.1, KGR62485.1, KGR61518.1, KGR61311.1, KGR61227.1, KGR61082.1, KGR60957.1, KGR60763.1, KGR60575.1, KGR60282.1, KGR57083.1
Mixed, incl. ROK family, and Outer membrane protein beta-barrel family: KGR62498.1, KGR62499.1, KGR62485.1, KGR61518.1, KGR61227.1, KGR61082.1, KGR60282.1
Mixed, incl. Response to mercury ion, and Ferric iron transmembrane transporter activity: KGR62556.1, KGR61311.1, KGR60957.1, KGR60763.1, KGR60575.1, KGR57083.1
TonB-dependent Receptor Plug Domain, and PA domain: KGR62723.1, KGR62585.1, KGR61994.1, KGR61624.1, KGR61542.1, KGR61293.1, KGR61224.1, KGR60944.1, KGR60945.1, KGR60879.1, KGR60634.1, KGR60272.1, KGR60273.1, KGR60275.1, KGR59462.1, KGR59374.1, KGR59375.1, KGR59262.1, KGR58499.1, KGR58209.1, KGR57950.1, KGR57204.1, KGR55843.1
Mixed, incl. PA domain, and Dipeptidyl peptidase IV (DPP IV) N-terminal region: KGR62723.1, KGR62585.1, KGR61994.1, KGR61624.1, KGR61293.1, KGR61224.1, KGR60879.1, KGR60275.1, KGR59462.1, KGR59375.1, KGR59262.1, KGR58499.1, KGR57950.1
Mixed, incl. Peptidase family M28, and Peptidase family M20/M25/M40: KGR61994.1, KGR61293.1, KGR61224.1, KGR60879.1, KGR60275.1, KGR59375.1, KGR57950.1
Mixed, incl. Metallo-peptidase family M12, and Vitamin transport: KGR60945.1, KGR60634.1, KGR60272.1, KGR60273.1, KGR58209.1, KGR57204.1
Mixed, incl. Dipeptidyl-peptidase activity, and Prolyl oligopeptidase family: KGR62756.1, KGR62550.1, KGR62465.1, KGR62466.1, KGR62467.1, KGR61682.1, KGR60708.1, KGR60783.1, KGR60562.1, KGR60183.1, KGR59992.1, KGR59919.1, KGR58493.1
Mixed, incl. Dipeptidyl-peptidase activity, and Ferric iron transmembrane transporter activity: KGR62756.1, KGR61682.1, KGR60183.1, KGR59992.1, KGR59919.1, KGR58493.1
Prolyl oligopeptidase family, and PmbA/TldA metallopeptidase domain 1: KGR62550.1, KGR62465.1, KGR62466.1, KGR62467.1, KGR60783.1
Mixed, incl. Endoribonuclease L-PSP, and Cytochrome c: azu, KGR61522.1, KGR61523.1, KGR61524.1, KGR61525.1
Mixed, incl. Energy transducer activity, and Siderophore transmembrane transport: KGR62737.1, KGR62738.1, KGR62739.1, KGR62740.1, KGR62660.1, KGR62461.1, KGR62192.1, KGR62193.1, KGR61844.1, KGR61746.1, KGR61084.1, KGR60918.1, ybgF, pal, tolB, tolA, tolR, tolQ, ybgC, KGR60563.1, KGR60564.1, KGR59773.1, KGR59774.1, KGR58787.1, KGR58754.1, KGR58643.1, KGR58640.1, fhuE
Mixed, incl. Energy transducer activity, and Biopolymer transport protein ExbD/TolR: KGR62737.1, KGR62738.1, KGR62739.1, KGR62740.1, KGR61746.1, KGR61084.1, KGR60918.1, ybgF, pal, tolB, tolA, tolR, tolQ, ybgC, KGR59773.1, KGR59774.1, KGR58787.1, KGR58643.1, KGR58640.1
Energy transducer activity, and Protein transport: KGR62737.1, KGR62738.1, KGR62739.1, KGR62740.1, KGR61746.1, KGR60918.1, KGR59773.1, KGR59774.1, KGR58643.1, KGR58640.1
Energy transducer activity, and Protein transport: KGR62737.1, KGR62738.1, KGR62739.1, KGR62740.1, KGR60918.1
Mixed, incl. Biopolymer transport protein ExbD/TolR, and WD40-like Beta Propeller Repeat: ybgF, pal, tolB, tolR, tolQ
Siderophore transmembrane transport, and Sigma-70, region 4: KGR62461.1, KGR61844.1, KGR60563.1, KGR60564.1, fhuE
Mixed, incl. Carboxypeptidase regulatory-like domain, and Periplasmic binding protein-like domain: KGR61917.1, KGR61918.1, KGR61919.1, KGR60980.1, KGR60981.1
Mixed, incl. L,D-transpeptidase catalytic domain, and CoA hydrolase activity: KGR56856.1, KGR56866.1, KGR56857.1, KGR56858.1, KGR56859.1
Mostly uncharacterized, incl. Sel1-like repeats., and L-ascorbic acid binding: KGR61869.1, KGR61883.1, KGR61870.1, KGR61871.1, KGR61458.1, KGR61459.1, KGR61460.1, KGR61461.1, KGR61462.1, KGR61463.1, KGR61464.1, KGR61097.1, KGR59433.1, KGR59434.1, KGR59435.1, KGR57084.1, KGR57089.1
Mostly uncharacterized, incl. Sel1-like repeats., and L-ascorbic acid binding: KGR61869.1, KGR61883.1, KGR61870.1, KGR61871.1, KGR61458.1, KGR61459.1, KGR61460.1, KGR61461.1, KGR61462.1, KGR61463.1, KGR61464.1, KGR61097.1
Mixed, incl. Sel1-like repeats., and L-ascorbic acid binding: KGR61458.1, KGR61459.1, KGR61460.1, KGR61461.1, KGR61462.1, KGR61463.1, KGR61464.1
Mixed, incl. PepSY-associated TM region: KGR61869.1, KGR61883.1, KGR61870.1, KGR61871.1, KGR61097.1
Mixed, incl. Allosteric enzyme, and Acetyltransferase (GNAT) domain: KGR62666.1, KGR62667.1, KGR58965.1, KGR58966.1, KGR58967.1, upp
tRNA aminoacylation: KGR62537.1, proS, glyS, glyQ, leuS, leuS-2, valS, aspS, gltX, ileS, gluQ, tyrS, argS, metG, asnS, pheS, pheT, glnS, hisS, lysS
